One subsystem of AGORA2 Lactobacillus gasseri MV 22, a genome-scale metabolic model of Lactobacillus gasseri MV 22, version 2.01: 11 reactions and 4 genes.
Reactions are grouped by the subsystem they have in other AGORA2 strains.

1. 4-amino-5-hydroxymethyl-2-methylpyrimidine synthetase
   5-amino-1-(5-phospho-D-ribosyl)imidazole + Water → 4-Amino-5-hydroxymethyl-2-methylpyrimidine + glycolaldehyde + 0.5 O2 + hydrogenphosphate  (cytoplasm)
   MetaNetX MNXR80464

2. hydroxymethylpyrimidine kinase (ATP), EC 2.7.1.49
   4-Amino-5-hydroxymethyl-2-methylpyrimidine + ATP → 4-Amino-2-methyl-5-phosphomethylpyrimidine + ADP + proton  (cytoplasm)
   Genes: Lactobacillus_gasseri_MV_22__.RAST.CDS.18
   MetaNetX MNXR2985

3. phosphomethylpyrimidine kinase, EC 2.7.4.7
   4-Amino-2-methyl-5-phosphomethylpyrimidine + ATP → 2-Methyl-4-amino-5-hydroxymethylpyrimidine diphosphate + ADP  (cytoplasm)
   Genes: Lactobacillus_gasseri_MV_22__.RAST.CDS.18
   MetaNetX MNXR69768

4. thiamine-phosphate diphosphorylase, EC 2.5.1.3
   2-Methyl-4-amino-5-hydroxymethylpyrimidine diphosphate + 4-Methyl-5-(2-phosphoethyl)-thiazole + proton → Diphosphate + Thiamin monophosphate  (cytoplasm)
   MetaNetX MNXR55960

5. thiamine-phosphate kinase, EC 2.7.4.16
   ATP + Thiamin monophosphate → ADP + Thiamine diphosphate  (cytoplasm)

6. 4-amino-2-methyl-5-phosphomethylpyrimidine synthetase
   5-amino-1-(5-phospho-D-ribosyl)imidazole + Water + Nicotinamide adenine dinucleotide → 4-Amino-2-methyl-5-phosphomethylpyrimidine + 2 Formate + 3 proton + Nicotinamide adenine dinucleotide - reduced  (cytoplasm)
   MetaNetX MNXR68362

7. thiazole phosphate synthesis
   ATP + L-cysteine + 1-deoxy-D-xylulose 5-phosphate + L-tyrosine → 4-Hydroxy-benzyl alcohol + 4-Methyl-5-(2-phosphoethyl)-thiazole + L-alanine + AMP + Carbon dioxide + Water + proton + Diphosphate  (cytoplasm)
   Genes: unknown genes and (Lactobacillus_gasseri_MV_22__.RAST.CDS.660 or Lactobacillus_gasseri_MV_22__.RAST.CDS.622)
   MetaNetX MNXR69971

8. Thiamin Pyrophosphokinase (Ec 2.7.6.2)
   ATP + Thiamin → AMP + proton + Thiamine diphosphate  (cytoplasm)
   Genes: Lactobacillus_gasseri_MV_22__.RAST.CDS.1114
   KEGG R00619; MetaNetX MNXR104886

9. thiamine kinase, EC 2.7.1.89
   ATP + Thiamin → ADP + proton + Thiamin monophosphate  (cytoplasm)

10. thiaminase, EC 3.5.99.2
   Water + Thiamin → 4-Amino-5-hydroxymethyl-2-methylpyrimidine + 4-Methyl-5-(2-hydroxyethyl)-thiazole + proton  (cytoplasm)
   MetaNetX MNXR5106

11. hydroxyethylthiazole kinase, EC 2.7.1.50
   4-Methyl-5-(2-hydroxyethyl)-thiazole + ATP → 4-Methyl-5-(2-phosphoethyl)-thiazole + ADP + proton  (cytoplasm)
   MetaNetX MNXR2946

Genes: Lactobacillus_gasseri_MV_22__.RAST.CDS.18, Lactobacillus_gasseri_MV_22__.RAST.CDS.660, Lactobacillus_gasseri_MV_22__.RAST.CDS.622, Lactobacillus_gasseri_MV_22__.RAST.CDS.1114

Subsystem: Thiamine metabolism